Trichoderma atroviride v2.0 (Triat2)

Carbohydrate-active enzymes of this genome, by CAZy family (JGI protein ids).
Taxonomy ID: 63577
Lineage: cellular organisms; Eukaryota; Opisthokonta; Fungi; Dikarya; Ascomycota; saccharomyceta; Pezizomycotina; leotiomyceta; sordariomyceta; Sordariomycetes; Hypocreomycetidae; Hypocreales; Hypocreaceae; Trichoderma
PMID: 21501500
Glycoside Hydrolases (GH) in 276 proteins; GlycosylTransferases (GT) in 102 proteins; Polysaccharide Lyases (PL) in 10 proteins; Carbohydrate Esterases (CE) in 17 proteins; Auxiliary Activitys (AA) in 32 proteins; Carbohydrate-Binding Modules (CBM) in 69 proteins

GH1 (4): 135426; 150220; 34040; 49233
GH2 (10): 296006; 156411; 289568; 294215; 36554; 295188; 137181; 266136; 134316; 290491
GH3 (15): 248609; 33409; 161159; 42986; 302027; 80985; 35140; 33115; 161158; 88501; 309641; 291052; 79493; 245984; 295697
GH5 (7): 46284; 35649; 91075; 81867; 261590; 317063; 293559
GH5+CBM1 (2): 54855; 161120
GH6 (1): 188336
GH7+CBM1 (2): 220130; 88458
GH10 (1): 88310
GH11 (3): 82355; 54856; 46014
GH11+CBM1 (1): 90109
GH12 (3): 146814; 48476; 44429
GH13 (2): 149801; 128066
GH13+CBM20 (1): 246122
GH13+GH133 (1): 154302
GH15 (1): 248192
GH15+CBM20 (2): 131177; 213708
GH16 (16): 161115; 311401; 29837; 166552; 202112; 45299; 94195; 37969; 294834; 79473; 288638; 184300; 16265; 92402; 298753; 154960
GH17 (6): 301307; 44568; 163828; 88376; 298716; 173198
GH18 (17): 52107; 79492; 83999; 93784; 300114; 42532; 288593; 217415; 89250; 206203; 150676; 85570; 181604; 45585; 302173; 49469; 53584
GH18+CBM1 (5): 45317; 49766; 282872; 210297; 314009
GH20 (3): 41039; 293914; 136120
GH23 (1): 88524
GH25 (1): 79507
GH27 (9): 234784; 33775; 80701; 52109; 51401; 83919; 212860; 240154; 207285
GH28 (6): 28947; 176492; 217205; 86622; 83873; 87581
GH30 (5): 43222; 287903; 156641; 40850; 183305
GH31 (7): 137482; 314008; 77708; 55060; 77454; 223991; 250460
GH32 (1): 54014
GH35 (1): 52125
GH36 (2): 82772; 296385
GH37 (2): 32619; 44425
GH38 (1): 321148
GH39 (2): 263316; 266148
GH43 (1): 177200
GH43+CBM35 (1): 161126
GH43+CBM6 (1): 309935
GH43+CBM66 (1): 209732
GH43+CBM91 (2): 283200; 284598
GH45+CBM1 (1): 297095
GH47 (8): 234256; 50338; 127412; 284729; 299874; 155013; 40546; 89446
GH51 (1): 288680
GH54+CBM42 (2): 285116; 81098
GH55 (8): 161170; 137467; 315637; 286962; 181958; 161168; 45176; 319818
GH62 (1): 86518
GH62+CBM1 (1): 291941
GH63 (1): 126962
GH64 (3): 279684; 41194; 291342
GH65 (2): 127055; 181532
GH67 (2): 288788; 46613
GH71 (2): 302588; 300906
GH71+CBM24+CBM24 (2): 81097; 44123
GH72 (3): 269214; 248697; 153706
GH72+CBM43 (2): 297466; 297520
GH74+CBM1 (1): 87590
GH75 (6): 197013; 80199; 168831; 145108; 54365; 16857
GH76 (7): 302883; 247846; 301154; 161116; 285140; 296657; 130206
GH76+CBM13 (1): 39646
GH78 (3): 43821; 268956; 220087
GH79 (4): 214231; 146878; 43063; 161139
GH81 (1): 293592
GH81+CBM92 (1): 77540
GH88 (2): 28509; 54915
GH89 (1): 32298
GH92 (8): 130788; 137809; 154956; 49834; 289128; 41120; 211430; 172760
GH93 (3): 191692; 177673; 166389
GH95 (4): 143403; 219941; 50230; 83589
GH105 (1): 81365
GH114 (1): 300014
GH115 (1): 87387
GH125 (2): 296901; 153510
GH127 (1): 91093
GH128 (5): 189389; 33348; 160345; 299700; 34603
GH132 (2): 297427; 165253
GH142+CBMnc (1): 54103
GH152 (1): 306146
GH154 (2): 228935; 288582
GH184 (1): 28843
GH195 (3): 274127; 132630; 35373
GHnc (15): 90097; 297110; 54743; 317291; 94297; 36761; 303002; 46148; 185241; 83332; 163924; 282567; 48371; 34718; 53083
GT1 (8): 296058; 281602; 36774; 222534; 128410; 292592; 291109; 165017
GT2 (13): 156524; 240086; 248556; 142365; 161127; 251736; 300863; 302685; 143107; 52101; 154895; 46954; 323101
GT3 (1): 302112
GT4 (5): 77441; 53229; 43073; 39484; 257020
GT8 (4): 241827; 292122; 91778; 297606
GT15 (4): 297159; 240794; 83451; 38402
GT17 (1): 291006
GT20 (5): 181696; 140629; 93077; 300289; 146041
GT21 (1): 77559
GT22 (4): 40848; 129991; 87882; 315295
GT24 (1): 132157
GT31 (3): 294302; 289020; 210706
GT32 (10): 314426; 299196; 183842; 297528; 154703; 254850; 41037; 44528; 132346; 132601
GT33 (1): 148978
GT34 (2): 301583; 81523
GT35 (1): 301237
GT39 (3): 141254; 149757; 314769
GT41 (1): 129529
GT48 (1): 140247
GT50 (1): 155518
GT57 (2): 53626; 157364
GT58 (1): 45153
GT59 (1): 289120
GT62 (3): 132930; 143140; 30858
GT64 (2): 302633; 154450
GT66 (1): 148028
GT69 (4): 157240; 161118; 319434; 316521
GT71 (1): 291946
GT76 (1): 148717
GT90 (7): 223928; 287758; 211563; 223169; 281734; 128696; 291022
GTnc (9): 152522; 150760; 32534; 78228; 242989; 298644; 86933; 301827; 176986
PL1 (2): 53176; 310086
PL7 (3): 90213; 315643; 52098
PL8 (1): 318424
PL20 (2): 82388; 213718
PL38 (2): 296834; 318499
CE1 (1): 184832
CE1+CBM1 (1): 161133
CE4 (1): 147996
CE5 (4): 197807; 45533; 302304; 297844
CE5+CBM1 (1): 84753
CE8 (1): 42063
CE9 (1): 79361
CE16 (3): 29926; 305957; 32980
CEnc (1): 235985
AA1 (10): 44261; 217148; 81453; 247069; 40409; 30815; 182356; 156160; 54145; 83848
AA2 (1): 299895
AA3 (11): 158537; 50821; 218815; 88508; 300194; 40685; 300982; 242375; 302655; 40254; 81139
AA5 (1): 249136
AA6 (1): 302532
AA9 (2): 224821; 54785
AA9+CBM1 (1): 43326
AA11 (2): 18328; 302363
AA12 (1): 165504
AA14 (2): 299263; 308639
CBM1 (2): 81015; 80187
CBM1+CE15 (1): 91976
CBM1+GH5 (2): 221999; 314392
CBM18+CBM18+GH18 (3): 171450; 217907; 214040
CBM18+CE4+CBM18 (1): 292288
CBM18+CE4+CBM18+CBM18 (1): 28913
CBM18+GH16 (1): 299218
CBM18+GH18 (2): 174880; 217701
CBM21 (1): 250560
CBM48 (2): 243775; 175891
CBM48+GH13 (1): 299280
CBM50 (2): 300200; 299633
CBM50+CBM18+CBM18+CBM18 (1): 179670
CBM50+CBM18+GH18 (1): 10286
CBM50+CBM50 (3): 205877; 31285; 85797
CBM50+CBM50+CBM18+GH18 (1): 247300
CBM50+CBM50+CBM50 (1): 43321
CBM50+CBM50+CBM50+CBM50 (1): 162581
CBM50+CBM50+CBM50+CBM50+CBM50 (1): 297859
CBM66+CBM66 (1): 34746
CBMnc (4): 41381; 38694; 44954; 303244